AMP biosynthesis via de novo pathway in Sulfobacillus acidophilus DSM 10332

Class: Purine metabolism. Proteins placed by automatic annotation (unreviewed entries).

Sub-pathway: AMP from IMP
Step 1 of 2: adenylosuccinate synthase (EC 6.3.4.4). Genes: purA (Sulac_3503, G8TUX5)
  IMP + L-aspartate + GTP = N(6)-(1,2-dicarboxyethyl)-AMP + GDP + phosphate + 2 H(+) [RHEA:15753]
Step 2 of 2: adenylosuccinate lyase (EC 4.3.2.2). Genes: Sulac_2676 (G8TXD6)
  (2S)-2-[5-amino-1-(5-phospho-beta-D-ribosyl)imidazole-4-carboxamido]succinate = 5-amino-1-(5-phospho-beta-D-ribosyl)imidazole-4-carboxamide + fumarate [RHEA:23920]
  N(6)-(1,2-dicarboxyethyl)-AMP = fumarate + AMP [RHEA:16853]
